# Alanine, aspartate and glutamate metabolism - Ceratitis capitata (Mediterranean fruit fly)
KEGG pathway ccat00250
Organism: Ceratitis capitata (Mediterranean fruit fly) (Eukaryotes > Animals > Insects > Diptera)
Derived from the reference map by orthology, which does not show that the pathway is active here.
Class: Metabolism > Amino acid metabolism

GABA (gamma-Aminobutyrate) shunt (module M00027, complete in this genome):
1) L-Glutamate => 4-Aminobutanoate. L-Glutamate <=> 4-Aminobutanoate + CO2 (R00261, EC 4.1.1.15). Catalysed by glutamate decarboxylase: Gad1 (101460847).
2) 4-Aminobutanoate <=> Succinate semialdehyde. 4-Aminobutanoate + 2-Oxoglutarate <=> Succinate semialdehyde + L-Glutamate (R01648, EC 2.6.1.19). Catalysed by 4-aminobutyrate aminotransferase / (S)-3-amino-2-methylpropionate transaminase: Gabat (101450349).
3) Succinate semialdehyde => Succinate. Succinate semialdehyde + NAD+ + H2O <=> Succinate + NADH + H+ (R00713, EC 1.2.1.24). Catalysed by succinate-semialdehyde dehydrogenase: Ssadh (101450663).

Further reactions:
  L-Glutamate <=> Ammonia + 2-Oxoglutarate. L-Glutamate + NAD+ + H2O <=> 2-Oxoglutarate + Ammonia + NADH + H+ (R00243, EC 1.4.1.3). Catalysed by glutamate dehydrogenase (NAD(P)+): Gdh (101460941), bb8 (101459951).
  L-Glutamine + 2-Oxoglutarate => L-Glutamate. 2 L-Glutamate + NAD+ <=> L-Glutamine + 2-Oxoglutarate + NADH + H+ (R00093, EC 1.4.1.14). Catalysed by glutamate synthase (NADH): 101448290.
  L-Glutamate <=> Ammonia + 2-Oxoglutarate. L-Glutamate + NADP+ + H2O <=> 2-Oxoglutarate + Ammonia + NADPH + H+ (R00248, EC 1.4.1.3). Catalysed by glutamate dehydrogenase (NAD(P)+): Gdh, bb8.
  L-Glutamate => L-Glutamine. ATP + L-Glutamate + Ammonia <=> ADP + Orthophosphate + L-Glutamine (R00253, EC 6.3.1.2). Catalysed by glutamine synthetase: Gs1 (101454868), Gs2 (101449731).
  L-Glutamine => Ammonia + L-Glutamate. L-Glutamine + H2O <=> L-Glutamate + Ammonia (R00256, EC 3.5.1.2, 6.3.5.5). Catalysed by glutaminase: 101454301; carbamoyl-phosphate synthase / aspartate carbamoyltransferase / dihydroorotase: rudimentary (101452837).
  L-Glutamine => Carbamoyl phosphate. 2 ATP + L-Glutamine + HCO3- + H2O <=> 2 ADP + Orthophosphate + L-Glutamate + Carbamoyl phosphate (R00575, EC 6.3.5.5). Catalysed by carbamoyl-phosphate synthase / aspartate carbamoyltransferase / dihydroorotase: rudimentary.
  2-Oxoglutaramate => 2-Oxoglutarate. 2-Oxoglutaramate + H2O <=> 2-Oxoglutarate + Ammonia (R00269, EC 3.5.1.3). Catalysed by omega-amidase: 101449621.
  L-Glutamine => D-Glucosamine 6-phosphate. L-Glutamine + D-Fructose 6-phosphate <=> L-Glutamate + D-Glucosamine 6-phosphate (R00768, EC 2.6.1.16). Catalysed by glutamine---fructose-6-phosphate transaminase (isomerizing): 101462889, 101455351.
  L-Glutamine => 5-Phosphoribosylamine. 5-Phosphoribosylamine + Diphosphate + L-Glutamate <=> L-Glutamine + 5-Phospho-alpha-D-ribose 1-diphosphate + H2O (R01072, EC 2.4.2.14). Catalysed by amidophosphoribosyltransferase: 101455395, 101457314.
  (S)-1-Pyrroline-5-carboxylate <=> L-Glutamate. (S)-1-Pyrroline-5-carboxylate + NAD+ + 2 H2O <=> L-Glutamate + NADH + H+ (R00707, EC 1.2.1.88). Catalysed by 1-pyrroline-5-carboxylate dehydrogenase: 101458542, 101460841.
  (S)-1-Pyrroline-5-carboxylate <=> L-Glutamate. (S)-1-Pyrroline-5-carboxylate + NADP+ + 2 H2O <=> L-Glutamate + NADPH + H+ (R00708, EC 1.2.1.88). Catalysed by 1-pyrroline-5-carboxylate dehydrogenase: 101458542, 101460841.
  L-Alanine <=> Pyruvate. L-Alanine + 2-Oxoglutarate <=> Pyruvate + L-Glutamate (R00258, EC 2.6.1.2). Catalysed by alanine transaminase: 101462232.
  L-Alanine => Pyruvate. L-Alanine + Glyoxylate <=> Pyruvate + Glycine (R00369, EC 2.6.1.44). Catalysed by alanine-glyoxylate transaminase / (R)-3-amino-2-methylpropionate-pyruvate transaminase: 101451194; alanine-glyoxylate transaminase / serine-glyoxylate transaminase / serine-pyruvate transaminase: Agxt (101462297).
  2-Oxosuccinamate => Oxaloacetate. 2-Oxosuccinamate + H2O <=> Oxaloacetate + Ammonia (R00348, EC 3.5.1.3). Catalysed by omega-amidase: 101449621.
  L-Aspartate <=> Oxaloacetate. L-Aspartate + 2-Oxoglutarate <=> Oxaloacetate + L-Glutamate (R00355, EC 2.6.1.1). Catalysed by aspartate aminotransferase, cytoplasmic: Got1 (101450436); aspartate aminotransferase, mitochondrial: 101458686, 101459096.
  D-Aspartate => Oxaloacetate. D-Aspartate + H2O + Oxygen <=> Oxaloacetate + Ammonia + Hydrogen peroxide (R00359, EC 1.4.3.1). Catalysed by D-aspartate oxidase: Daao1 (101460523).
  L-Asparagine => L-Aspartate. L-Asparagine + H2O <=> L-Aspartate + Ammonia (R00485, EC 3.5.1.1). Catalysed by L-asparaginase / beta-aspartyl-peptidase: 101453055, 101462766.
  L-Aspartate <=> L-Asparagine. ATP + L-Aspartate + L-Glutamine + H2O <=> AMP + Diphosphate + L-Asparagine + L-Glutamate (R00578, EC 6.3.5.4). Catalysed by asparagine synthase (glutamine-hydrolysing): AsnS (101448552).
  L-Aspartate => N6-(1,2-Dicarboxyethyl)-AMP. GTP + IMP + L-Aspartate <=> GDP + Orthophosphate + N6-(1,2-Dicarboxyethyl)-AMP (R01135, EC 6.3.4.4). Catalysed by adenylosuccinate synthase: Adss (101462305).
  N6-(1,2-Dicarboxyethyl)-AMP => Fumarate. N6-(1,2-Dicarboxyethyl)-AMP <=> Fumarate + AMP (R01083, EC 4.3.2.2). Catalysed by adenylosuccinate lyase: Adsl (101462532).
  L-Aspartate => N-Carbamoyl-L-aspartate. Carbamoyl phosphate + L-Aspartate <=> Orthophosphate + N-Carbamoyl-L-aspartate (R01397, EC 2.1.3.2). Catalysed by carbamoyl-phosphate synthase / aspartate carbamoyltransferase / dihydroorotase: rudimentary.
  L-Aspartate => N-(L-Arginino)succinate. ATP + L-Citrulline + L-Aspartate <=> AMP + Diphosphate + N-(L-Arginino)succinate (R01954, EC 6.3.4.5). Catalysed by argininosuccinate synthase: Ass (101462562).
  N-(L-Arginino)succinate => Fumarate. N-(L-Arginino)succinate <=> Fumarate + L-Arginine (R01086, EC 4.3.2.1). Catalysed by argininosuccinate lyase: Argl (101448801).

Compounds on the reference map, across all species:
Ammonia; Pyruvate; L-Glutamate; 2-Oxoglutarate; Oxaloacetate; L-Alanine; Succinate; L-Aspartate; L-Glutamine; Fumarate; L-Asparagine; Citrate; Carbamoyl phosphate; Succinate semialdehyde; 4-Aminobutanoate; D-Glucosamine 6-phosphate; D-Aspartate; N-Carbamoyl-L-aspartate; 2-Oxoglutaramate; N-Acetyl-L-aspartate; 2-Oxosuccinamate; 5-Phosphoribosylamine; N-(L-Arginino)succinate; N6-(1,2-Dicarboxyethyl)-AMP; (S)-1-Pyrroline-5-carboxylate; N-Acetylaspartylglutamate; beta-Citryl-L-glutamate; N-Acetylaspartylglutamylglutamate

Modules complete in this genome:
  GABA (gamma-Aminobutyrate) shunt (M00027)

Related pathways:
  Glycolysis / Gluconeogenesis; Citrate cycle (TCA cycle); Arginine biosynthesis; Purine metabolism; Pyrimidine metabolism; Glycine, serine and threonine metabolism; Arginine and proline metabolism; Histidine metabolism; beta-Alanine metabolism; D-Amino acid metabolism; Glutathione metabolism; Amino sugar and nucleotide sugar metabolism; Pyruvate metabolism; Glyoxylate and dicarboxylate metabolism; Butanoate metabolism; Nicotinate and nicotinamide metabolism; Pantothenate and CoA biosynthesis; Porphyrin metabolism; Nitrogen metabolism
